Tryptophan metabolism in Bosea thiooxidans DSM 9653
Subsystem of AGORA2 Bosea thiooxidans DSM 9653, a genome-scale metabolic model of Bosea thiooxidans DSM 9653, version 2.01. It holds 11 reactions and 13 genes.

1. 3-Hydroxyanthranilate 3, 4-Dioxygenase, EC 1.13.11.6
   3-hydroxyanthranilate + O2 => cis,cis-2-amino-3-(3-oxoprop-1-enyl)but-2-enedioate + proton  (cytosol)
   Genes: B5Y19_RS12095

2. Quinolinate Synthase (Eukaryotic)
   cis,cis-2-amino-3-(3-oxoprop-1-enyl)but-2-enedioate => Water + proton + quinolinate(2-)  (cytosol)
   Genes: B5Y19_RS12095

3. Acetyl Coenzyme A C-Acetyltransferase, EC 2.3.1.9
   2 Acetyl-CoA <=> Acetoacetyl-CoA + Coenzyme A  (cytosol)
   Genes: (B5Y19_RS08910 or B5Y19_RS23690 or B5Y19_RS03345) or (B5Y19_RS21885 or B5Y19_RS12295 or B5Y19_RS08910)

4. anthranilate synthase, EC 4.1.3.27
   chorismate + L-glutamine => anthranilate + L-glutamate + proton + Pyruvate  (cytosol)
   Genes: B5Y19_RS07355 and B5Y19_RS06905

5. anthranilate phosphoribosyltransferase, EC 2.4.2.18
   anthranilate + 5-Phospho-alpha-D-ribose 1-diphosphate => Diphosphate + N-(5-Phospho-D-ribosyl)anthranilate  (cytosol)
   Genes: B5Y19_RS07360

6. phosphoribosylanthranilate isomerase, EC 5.3.1.24
   N-(5-Phospho-D-ribosyl)anthranilate <=> 1-(2-Carboxyphenylamino)-1-deoxy-D-ribulose 5-phosphate  (cytosol)
   Genes: B5Y19_RS19805

7. indole-3-glycerol-phosphate synthase, EC 4.1.1.48
   1-(2-Carboxyphenylamino)-1-deoxy-D-ribulose 5-phosphate + proton => C-(3-Indolyl)-glycerol 3-phosphate + Carbon dioxide + Water  (cytosol)
   Genes: B5Y19_RS07365

8. tryptophan synthase (indoleglycerol phosphate), EC 4.2.1.20
   C-(3-Indolyl)-glycerol 3-phosphate + L-serine => Glyceraldehyde 3-phosphate + Water + L-tryptophan  (cytosol)
   Genes: B5Y19_RS13235 and B5Y19_RS19800

9. (1S,2R)-1-C-(indol-3-yl)glycerol 3-phosphate, EC 4.2.1.20
   C-(3-Indolyl)-glycerol 3-phosphate <=> Glyceraldehyde 3-phosphate + Indole  (cytosol)
   Genes: B5Y19_RS19800 and B5Y19_RS13235

10. tryptophan synthase (indole), EC 4.2.1.122, 4.2.1.20
   Indole + L-serine => Water + L-tryptophan  (cytosol)
   Genes: B5Y19_RS19800 and B5Y19_RS13235

11. anthranilate synthase 2, EC 4.1.3.27
   chorismate + Ammonium => anthranilate + Water + proton + Pyruvate  (cytosol)
   Genes: B5Y19_RS06905 and B5Y19_RS07355

Genes: B5Y19_RS12095, B5Y19_RS08910, B5Y19_RS23690, B5Y19_RS03345, B5Y19_RS21885, B5Y19_RS12295, B5Y19_RS07360, B5Y19_RS07355, B5Y19_RS06905, B5Y19_RS07365, B5Y19_RS19805, B5Y19_RS13235, B5Y19_RS19800